Vesicle trafficking > endocytic trafficking > ubiquitylated cargo adaptation > cargo deubiquitination > deubiquitinase recruiting protein (BRO1)
Chenopodium quinoa, MapMan bin assignment (MapMan store resource 546)

Identifier: 22.3.2.2.2
Parent bin: Vesicle trafficking > endocytic trafficking > ubiquitylated cargo adaptation > cargo deubiquitination

Genes assigned to this bin (2):
- aur62014128-ra
- aur62039549-ra
